Organism: Nitratiruptor SB155-2, genome GCF_000010325.1 (Campylobacterota); 10 of 11 orthologous groups of one pathway present.

- IlvA, Threonine deaminase (COG1171; EC 4.3.1.19): NIS_RS04405 (WP_012082183.1, 401 aa)
- IlvB, Acetolactate synthase large subunit (COG0028; EC 2.2.1.6): NIS_RS04415 (WP_012082185.1, 564 aa)
- IlvH, Acetolactate synthase small subunit (COG0440; EC 2.2.1.6): NIS_RS04420 (WP_012082186.1, 155 aa)
- IlvC, Ketol-acid reductoisomerase (COG0059; EC 1.1.1.86): NIS_RS06225 (WP_012082533.1, 340 aa)
- IlvD, Dihydroxyacid dehydratase (COG0129; EC 4.2.1.9): NIS_RS00660 (WP_011979667.1, 564 aa)
- LeuA, Isopropylmalate synthase (COG0119; EC 2.3.3.13): NIS_RS07535 (WP_012082777.1, 514 aa)
- LeuC, 3-isopropylmalate dehydratase large subunit (COG0065; EC 4.2.1.33): NIS_RS08870 (WP_012083038.1, 421 aa)
- LeuD, 3-isopropylmalate dehydratase small subunit (COG0066; EC 4.2.1.33): NIS_RS03980 (WP_012082103.1, 153 aa)
- IlvE, Branched-chain amino acid aminotransferase (COG0115; EC 2.6.1.42): NIS_RS07850 (WP_012082840.1, 199 aa), NIS_RS08215 (WP_012082912.1, 304 aa)
- AspB, Alanine aminotransferase (COG0436; EC 2.6.1.2): NIS_RS04440 (WP_012082190.1, 388 aa), NIS_RS06800 (WP_012082641.1, 374 aa), NIS_RS08275 (WP_012082924.1, 403 aa)
Not found in this genome: TyrB (COG1448)

Pathway or system: Isoleucine, leucine, valine biosynthesis.
